Organism: Homo sapiens

Predicted complexes listed under this subunit:
[this subunit], SPATS2, SRBD1, C19orf53 [hu.MAP]
[this subunit], TRMT1L, DHX33, SPATS2L, IGF2BP1 [hu.MAP]

Subunit: HNRNPU